# Coenzyme metabolism > phylloquinone biosynthesis > 1,4-dihydroxy-2-naphthoyl-CoA thioesterase (MenH/DHNAT)

Organism: Marchantia polymorpha
Source: MapMan bin assignment (MapMan store resource 538)

Genes assigned to this bin (1):
- mapoly0178s0024

Identifier: 7.14.6
Parent bin: Coenzyme metabolism > phylloquinone biosynthesis
